# Protein homeostasis > proteolysis > metallopeptidase activities > M48 families

Organism: Magnolia biondii
Source: MapMan bin assignment (PLAZA 5.0)

Protein homeostasis > proteolysis > metallopeptidase activities > M48 families > zinc metalloprotease (STE24) (1):
MBI04_g26959_MAGBIO

Protein homeostasis > proteolysis > metallopeptidase activities > M48 families > zinc metalloprotease (OMA1) (1):
MBI12_g37712_MAGBIO

Identifier: 19.4.5.5
Parent bin: Protein homeostasis > proteolysis > metallopeptidase activities
Child terms with annotated genes: Protein homeostasis > proteolysis > metallopeptidase activities > M48 families > zinc metalloprotease (STE24) (1); Protein homeostasis > proteolysis > metallopeptidase activities > M48 families > zinc metalloprotease (OMA1) (1)
